Organism: Zostera marina
Source: MapMan bin assignment (PLAZA 5.0)

Genes assigned to this bin (1):
- Zosma03g23820

MapMan bin: Chromatin organisation > post-translational histone modification > histone lysine methylation > class-I histone methyltransferase activities > PRC2 histone methylation complex > VRN/FIS/EMF core subcomplexes > component MSI1
Identifier: 12.3.3.2.1.1.1
Parent bin: Chromatin organisation > post-translational histone modification > histone lysine methylation > class-I histone methyltransferase activities > PRC2 histone methylation complex > VRN/FIS/EMF core subcomplexes
